Organism: Kitasatospora xanthocidica. Proteins placed by automatic annotation (unreviewed entries).

Sub-pathway: cob(II)yrinate a,c-diamide from precorrin-2 (aerobic route)
Step 9 of 10: hydrogenobyrinic acid a,c-diamide synthase (glutamine-hydrolyzing) (EC 6.3.5.9). Genes: cobB (DR950_32790, A0A373A287)
  hydrogenobyrinate + 2 L-glutamine + 2 ATP + 2 H2O = hydrogenobyrinate a,c-diamide + 2 L-glutamate + 2 ADP + 2 phosphate + 2 H(+) [RHEA:12544]

Sub-pathway: cob(II)yrinate a,c-diamide from sirohydrochlorin (anaerobic route)
Step 6 of 10: cobalt-precorrin-5B (C(1))-methyltransferase (EC 2.1.1.195). Genes: cbiD (DR950_38695, A0A372ZKV6)
  Co-precorrin-5B + S-adenosyl-L-methionine = Co-precorrin-6A + S-adenosyl-L-homocysteine [RHEA:26285]

Sub-pathway: adenosylcobalamin from cob(II)yrinate a,c-diamide
Step 2 of 7: corrinoid adenosyltransferase (EC 2.5.1.17). Genes: DR950_29760 (A0A373A194)
  2 cob(II)yrinate a,c diamide + reduced [electron-transfer flavoprotein] + 2 ATP = 2 adenosylcob(III)yrinate a,c-diamide + 2 triphosphate + oxidized [electron-transfer flavoprotein] + 3 H(+) [RHEA:11528]
  2 cob(II)alamin + reduced [electron-transfer flavoprotein] + 2 ATP = 2 adenosylcob(III)alamin + 2 triphosphate + oxidized [electron-transfer flavoprotein] + 3 H(+) [RHEA:28671]
Step 5 of 7: adenosylcobinamide-phosphate guanylyltransferase (EC 2.7.7.62); adenosylcobinamide kinase (EC 2.7.1.156). Genes: DR950_16595 (A0A372ZUM7)
  adenosylcob(III)inamide phosphate + GTP + H(+) = adenosylcob(III)inamide-GDP + diphosphate [RHEA:22712]
  adenosylcob(III)inamide + ATP = adenosylcob(III)inamide phosphate + ADP + H(+) [RHEA:15769]
  adenosylcob(III)inamide + GTP = adenosylcob(III)inamide phosphate + GDP + H(+) [RHEA:15765]
Step 7 of 7: adenosylcobinamide-GDP ribazoletransferase (EC 2.7.8.26). Genes: cobS (DR950_16605, A0A372ZTG5)
  alpha-ribazole + adenosylcob(III)inamide-GDP = adenosylcob(III)alamin + GMP + H(+) [RHEA:16049]
  alpha-ribazole 5'-phosphate + adenosylcob(III)inamide-GDP = adenosylcob(III)alamin 5'-phosphate + GMP + H(+) [RHEA:23560]

Not placed at a step:
Other members. Genes: cobM (DR950_38670, A0A372ZK28), cbiE (DR950_38665, A0A372ZK30), DR950_38705 (A0A372ZK60), DR950_38675 (A0A372ZL96), DR950_38710 (A0A372ZLU0), cbiE (DR950_13630, A0A372ZS00), cobD (DR950_32810, A0A373A153), cobQ (DR950_32805, A0A373A2S5)

Pathway: adenosylcobalamin biosynthesis (cofactor biosynthesis) in Kitasatospora xanthocidica.
